Tetrahydrofolate interconversion in Gracilibacillus salitolerans

Class: One-carbon metabolism. Proteins placed by automatic annotation (unreviewed entries).

Member: glycine hydroxymethyltransferase (EC 2.1.2.1). Genes: glyA (GI584_20870, A0A5Q2TNG9)
  (6R)-5,10-methylene-5,6,7,8-tetrahydrofolate + glycine + H2O = (6S)-5,6,7,8-tetrahydrofolate + L-serine [RHEA:15481]
Member: methylenetetrahydrofolate dehydrogenase (NADP(+)) (EC 1.5.1.5); methenyltetrahydrofolate cyclohydrolase (EC 3.5.4.9). Genes: folD (GI584_12950, A0A5Q2TIZ9)
  (6R)-5,10-methylene-5,6,7,8-tetrahydrofolate + NADP(+) = (6R)-5,10-methenyltetrahydrofolate + NADPH [RHEA:22812]
  (6R)-5,10-methenyltetrahydrofolate + H2O = (6R)-10-formyltetrahydrofolate + H(+) [RHEA:23700]
Member: methenyltetrahydrofolate cyclohydrolase (EC 3.5.4.9); methylenetetrahydrofolate dehydrogenase (NADP(+)) (EC 1.5.1.5). Genes: folD (GI584_22695, A0A5Q2TR56)
  (6R)-5,10-methenyltetrahydrofolate + H2O = (6R)-10-formyltetrahydrofolate + H(+) [RHEA:23700]
  (6R)-5,10-methylene-5,6,7,8-tetrahydrofolate + NADP(+) = (6R)-5,10-methenyltetrahydrofolate + NADPH [RHEA:22812]
Other members. Genes: GI584_21555 (A0A5Q2TP23)
